MapMan bin: Multi-process regulation > G-protein-dependent signalling > G-protein coupled receptor (GPCR)
Species: Beta vulgaris
Database: MapMan bin assignment (PLAZA 5.0)
Identifier: 27.9.1
Parent bin: Multi-process regulation > G-protein-dependent signalling

Genes assigned to this bin (1):
- EL10Ac2g02406
